L-phenylalanine degradation in Aerolutibacter ruishenii

Class: Amino-acid degradation. Proteins placed by automatic annotation (unreviewed entries).

Sub-pathway: acetoacetate and fumarate from L-phenylalanine
Step 1 of 6: phenylalanine 4-monooxygenase (EC 1.14.16.1). Genes: IP93_00611 (A0A562M0K4)
  (6R)-L-erythro-5,6,7,8-tetrahydrobiopterin + L-phenylalanine + O2 = (4aS,6R)-4a-hydroxy-L-erythro-5,6,7,8-tetrahydrobiopterin + L-tyrosine [RHEA:20273]
Step 4 of 6: homogentisate 1,2-dioxygenase (EC 1.13.11.5). Genes: hmgA (IP93_00313, A0A562M2Y8)
  homogentisate + O2 = 4-maleylacetoacetate + H(+) [RHEA:15449]
